# ONIVA01G48030 targets (part 2 of 7)

Organism: Oryza nivara
Source: PlantRegMap
Method: promoter scan with the factor's binding motif, no further support

Genes with the motif in their promoter, continued:
ONIVA03G43820, ONIVA01G01170, ONIVA06G24490, ONIVA11G12990, ONIVA07G03800, ONIVA12G03490, ONIVA09G16710, ONIVA06G21540, ONIVA02G19310, ONIVA01G45960, ONIVA01G41570, ONIVA12G04640, ONIVA04G19750, ONIVA02G05750, ONIVA11G02710, ONIVA09G00870, ONIVA05G01550, ONIVA03G33080, ONIVA06G16690, ONIVA07G22110, ONIVA06G27810, ONIVA12G12490, ONIVA02G06660, ONIVA04G10000, ONIVA03G37900,
ONIVA01G37880, ONIVA06G10260, ONIVA05G22650, ONIVA06G28600, ONIVA03G34890, ONIVA05G27570, ONIVA09G19190, ONIVA03G05230, ONIVA01G30930, ONIVA08G13930, ONIVA10G21310, ONIVA05G28580, ONIVA04G26490, ONIVA01G49830, ONIVA06G23680, ONIVA09G20570, ONIVA10G18780, ONIVA05G11700, ONIVA03G06270, ONIVA03G02490, ONIVA03G05030, ONIVA01G42030, ONIVA04G16360, ONIVA02G41340, ONIVA07G14950,
ONIVA09G17990, ONIVA08G14720, ONIVA01G46200, ONIVA06G31200, EPlONIG00000001698, ONIVA05G24490, ONIVA01G36200, ONIVA09G07150, ONIVA09G11200, ONIVA12G04240, ONIVA10G03660, ONIVA02G35030, ONIVA07G23700, ONIVA05G21340, ONIVA01G06790, ONIVA11G07230, ONIVA02G39590, ONIVA09G20580, ONIVA02G24110, ONIVA06G25290, ONIVA08G06340, ONIVA01G20710, ONIVA01G18050, ONIVA11G18230, ONIVA04G21670,
ONIVA09G13670, ONIVA07G03600, ONIVA03G25620, ONIVA12G12930, ONIVA07G14820, ONIVA06G15700, ONIVA06G07070, ONIVA08G23260, ONIVA07G07720, ONIVA05G01620, ONIVA08G21680, ONIVA05G04920, ONIVA06G23050, ONIVA05G17750, ONIVA09G03870, ONIVA03G32110, ONIVA02G19070, ONIVA10G00370, ONIVA10G15550, ONIVA06G01980, ONIVA01G29500, ONIVA01G22800, ONIVA05G05080, ONIVA01G50540, ONIVA08G21040,
ONIVA11G18390, ONIVA06G29580, ONIVA05G14950, ONIVA03G14270, ONIVA01G09410, ONIVA01G46820, ONIVA04G15870, ONIVA11G07810, ONIVA12G12980, ONIVA08G23070, ONIVA12G04040, ONIVA02G02520, ONIVA04G19620, ONIVA09G12510, ONIVA06G13580, ONIVA10G00090, ONIVA02G40830, ONIVA05G18300, ONIVA05G19630, ONIVA09G10970, ONIVA05G18950, ONIVA07G00780, ONIVA10G21720, ONIVA09G19350, ONIVA09G10230,
ONIVA06G13740, ONIVA03G42590, ONIVA01G35090, ONIVA03G23310, ONIVA04G27330, ONIVA12G02670, ONIVA10G15450, ONIVA01G43520, ONIVA08G20920, ONIVA09G05400, ONIVA04G22420, ONIVA11G07720, ONIVA01G09900, ONIVA04G09090, ONIVA01G48960, ONIVA03G04040, ONIVA08G10250, ONIVA08G19380, ONIVA04G28700, ONIVA02G00050, ONIVA02G03750, ONIVA08G14890, ONIVA03G09790, ONIVA03G14220, ONIVA05G15020,
ONIVA01G06340, ONIVA05G14260, ONIVA03G00360, ONIVA04G06850, ONIVA10G19010, ONIVA05G06800, ONIVA10G15700, ONIVA06G20300, ONIVA06G10670, ONIVA01G19750, ONIVA03G18090, ONIVA02G15310, ONIVA01G35220, ONIVA03G20200, ONIVA01G14110, ONIVA07G02390, ONIVA08G12570, ONIVA11G15780, ONIVA04G14580, ONIVA02G34930, ONIVA03G01750, ONIVA06G27570, ONIVA06G14880, ONIVA02G11050, ONIVA01G26580,
ONIVA02G11810, ONIVA07G26930, ONIVA02G19600, ONIVA05G29180, ONIVA07G23110, ONIVA02G33380, ONIVA08G20210, ONIVA07G22090, ONIVA10G03600, ONIVA03G33200, ONIVA02G29670, ONIVA11G02230, ONIVA04G13280, ONIVA08G18340, ONIVA09G17940, ONIVA10G00610, ONIVA05G13500, ONIVA06G08470, ONIVA07G02670, ONIVA02G26470, ONIVA11G05810, ONIVA03G08940, ONIVA01G29560, ONIVA08G17800, ONIVA06G11000,
ONIVA04G05170, ONIVA03G13160, ONIVA06G14380, ONIVA04G08520, ONIVA05G13060, ONIVA08G20240, ONIVA02G30370, ONIVA06G12270, ONIVA11G03240, ONIVA01G42460, ONIVA09G17450, ONIVA06G09330, ONIVA01G39970, ONIVA12G15430, ONIVA02G17780, ONIVA11G17470, ONIVA01G14010, ONIVA04G22070, ONIVA08G22910, ONIVA09G12770, ONIVA02G13670, ONIVA07G00290, ONIVA01G33150, ONIVA05G29080, ONIVA02G04430,
ONIVA01G32490, ONIVA01G20870, ONIVA03G37460, ONIVA07G17020, ONIVA03G36100, ONIVA07G20280, ONIVA10G16460, ONIVA03G21640, ONIVA11G14560, ONIVA06G05050, ONIVA11G18140, ONIVA08G16980, ONIVA12G02470, ONIVA12G17370, ONIVA08G25030, ONIVA04G13250, ONIVA10G02380, ONIVA03G24210, ONIVA03G26560, ONIVA07G01300, ONIVA11G23260, ONIVA01G05690, ONIVA02G08290, ONIVA03G20030, ONIVA09G15480,
ONIVA02G11120, ONIVA02G02120, ONIVA02G32050, ONIVA04G03910, ONIVA02G26790, ONIVA08G01170, ONIVA10G12180, ONIVA02G32640, ONIVA03G32490, ONIVA02G37750, ONIVA11G11790, ONIVA10G08770, ONIVA07G05050, ONIVA06G07880, ONIVA06G25500, ONIVA09G20420, ONIVA08G24180, ONIVA01G32870, ONIVA10G00580, ONIVA04G06510, ONIVA11G09810, ONIVA11G09900, ONIVA07G22150, ONIVA03G28400, ONIVA04G06780,
ONIVA03G05720, ONIVA02G09680, ONIVA08G04590, ONIVA09G14750, ONIVA01G49070, ONIVA02G38050, ONIVA08G17270, ONIVA01G28280, ONIVA09G20340, ONIVA02G01680, ONIVA11G09000, ONIVA03G29140, ONIVA01G01490, ONIVA11G03060, ONIVA08G20450, ONIVA12G17970, ONIVA12G18600, ONIVA07G19370, ONIVA03G32170, ONIVA05G17310, ONIVA06G05950, ONIVA01G37530, ONIVA06G06140, ONIVA06G00750, ONIVA03G43030,
ONIVA02G22270, ONIVA05G23360, ONIVA01G26950, ONIVA09G03990, ONIVA05G25480, ONIVA01G17740, ONIVA08G00940, ONIVA01G21120, ONIVA10G08080, ONIVA01G48470, ONIVA02G30210, ONIVA04G20040, ONIVA02G11360, ONIVA01G12800, ONIVA01G51090, ONIVA03G18010, ONIVA06G25140, ONIVA05G22220, ONIVA07G13670, ONIVA02G37010, ONIVA03G32160, ONIVA12G12030, ONIVA10G06150, ONIVA04G04390, ONIVA01G37810,
ONIVA01G32520, ONIVA07G07280, ONIVA03G11480, ONIVA01G29910, ONIVA01G18660, ONIVA03G12190, ONIVA05G09880, ONIVA04G17030, ONIVA01G15620, ONIVA06G15000, ONIVA04G26940, ONIVA10G01280, ONIVA01G16190, ONIVA05G13680, ONIVA05G12410, ONIVA01G18650, ONIVA11G22330, ONIVA01G17160, ONIVA05G08520, ONIVA03G34410, ONIVA04G03040, ONIVA05G18540, ONIVA07G15280, ONIVA05G13930, ONIVA01G15350,
ONIVA02G32340, ONIVA06G11290, ONIVA05G28240, ONIVA06G00680, ONIVA01G38940, ONIVA12G13120, ONIVA01G11980, ONIVA12G16800, ONIVA01G03400, ONIVA06G20840, ONIVA02G05890, ONIVA12G18730, ONIVA02G07250, ONIVA11G17240, ONIVA02G03240, ONIVA09G19080, ONIVA02G40030, ONIVA02G30550, ONIVA12G06080, ONIVA02G18080, ONIVA03G05710, ONIVA09G14880, ONIVA08G09850, ONIVA07G15440, ONIVA10G21410,
ONIVA11G07620, ONIVA01G05040, ONIVA01G27580, ONIVA05G27740, ONIVA01G25760, ONIVA05G17920, ONIVA06G00600, ONIVA06G06780, ONIVA04G00510, ONIVA01G50910, ONIVA10G06120, ONIVA10G09700, ONIVA08G18950, ONIVA05G04330, ONIVA05G22320, ONIVA03G33720, ONIVA09G15620, ONIVA09G10410, ONIVA11G01910, ONIVA02G02300, ONIVA06G07140, ONIVA04G01960, ONIVA05G10650, ONIVA12G13590, ONIVA02G15920,
ONIVA04G18490, ONIVA04G22230, ONIVA04G29820, ONIVA01G09040, ONIVA08G11590, ONIVA11G00320, ONIVA03G19500, ONIVA08G00110, ONIVA08G01350, ONIVA06G22200, ONIVA01G29450, ONIVA05G28530, ONIVA10G08590, ONIVA05G17060, ONIVA03G13390, ONIVA03G30340, ONIVA03G43340, ONIVA05G21100, ONIVA03G33680, ONIVA02G22430, ONIVA02G14380, ONIVA01G13400, ONIVA09G05560, ONIVA09G13480, ONIVA02G24220,
ONIVA02G18490, ONIVA01G03960, ONIVA02G25840, ONIVA10G08730, ONIVA03G08910, ONIVA06G22280, ONIVA06G31010, ONIVA06G05020, ONIVA07G19990, ONIVA09G10780, ONIVA08G21980, ONIVA06G10010, ONIVA11G14870, ONIVA11G16130, ONIVA02G12320, ONIVA03G01830, ONIVA08G16660, ONIVA02G22870, ONIVA11G07190, ONIVA01G12400, ONIVA06G27490, ONIVA10G10100, ONIVA06G28920, ONIVA03G22910, ONIVA03G02840,
ONIVA07G20390, ONIVA02G17700, ONIVA03G01970, ONIVA03G29850, ONIVA03G27720, ONIVA11G15320, ONIVA04G03900, ONIVA04G15210, ONIVA05G24540, ONIVA08G19210, ONIVA09G20510, ONIVA02G35520, ONIVA05G01480, ONIVA06G10150, ONIVA08G25930, ONIVA12G09440, ONIVA03G35200, ONIVA02G38310, ONIVA11G00540, ONIVA01G17480, ONIVA03G39320, ONIVA02G40100, ONIVA01G27050, ONIVA10G21940, ONIVA10G19070,
ONIVA08G14540, ONIVA08G01020, ONIVA09G09710, ONIVA06G22350, ONIVA07G15480, ONIVA07G11900, ONIVA03G34320, ONIVA01G23590, ONIVA04G20600, ONIVA05G26970, ONIVA02G07390, ONIVA04G12810, ONIVA02G30840, ONIVA03G13110, EPlONIG00000001777, ONIVA11G01380, ONIVA05G17430, ONIVA01G36640, ONIVA03G27370, ONIVA08G06170, ONIVA01G33340, ONIVA01G26000, ONIVA11G00690, ONIVA07G25690, ONIVA11G03680,
ONIVA07G21630, ONIVA04G16580, ONIVA10G18050, ONIVA07G16770, ONIVA02G32860, ONIVA02G01720, ONIVA01G42720, ONIVA05G22840, ONIVA07G24660, ONIVA01G35160, ONIVA02G10060, ONIVA01G51270, ONIVA07G06910, ONIVA07G20110, ONIVA02G28980, ONIVA02G25800, ONIVA01G34240, ONIVA10G09620, ONIVA03G12630, ONIVA05G01140, ONIVA08G22380, ONIVA01G45270, ONIVA06G18040, ONIVA08G19780, ONIVA01G16940,
ONIVA04G26120, ONIVA02G40310, ONIVA05G14690, EPlONIG00000000850, ONIVA03G34390, ONIVA07G25410, ONIVA03G02460, ONIVA03G42300, ONIVA01G07290, ONIVA04G27530, ONIVA08G13880, ONIVA05G17610, ONIVA09G07350, ONIVA01G06930, ONIVA12G01230, ONIVA06G25320, ONIVA11G02780, ONIVA01G26570, ONIVA01G08260, ONIVA02G30480, ONIVA05G11950, ONIVA01G24050, ONIVA05G28080, ONIVA08G06180, ONIVA01G12000,
ONIVA06G01920, ONIVA03G36310, ONIVA05G17500, ONIVA03G14090, ONIVA01G44340, ONIVA10G18010, ONIVA02G32500, ONIVA10G21240, ONIVA05G24390, ONIVA06G23390, ONIVA04G05880, ONIVA01G41970, ONIVA02G23960, ONIVA11G08780, ONIVA08G08820, ONIVA08G12930, ONIVA08G03810, ONIVA07G13040, ONIVA09G09720, ONIVA04G23670, ONIVA07G10090, ONIVA05G20460, ONIVA05G05410, ONIVA11G00950, ONIVA06G25760,
ONIVA09G19730, ONIVA03G38210, ONIVA01G01770, ONIVA04G10500, ONIVA09G08180, ONIVA09G04970, ONIVA06G26620, ONIVA01G37020, ONIVA01G08850, ONIVA04G28250, ONIVA01G09340, EPlONIG00000001288, ONIVA06G22760, ONIVA04G14420, ONIVA04G18250, ONIVA09G18500, ONIVA03G00500, ONIVA04G27410, ONIVA09G07370, ONIVA10G08420, ONIVA05G11480, ONIVA12G02490, ONIVA09G07480, ONIVA04G03440, ONIVA08G18090,
ONIVA11G11860, ONIVA02G19920, ONIVA03G35780, ONIVA02G19480, ONIVA04G10720, ONIVA08G00930, ONIVA05G05380, ONIVA07G26090, ONIVA11G19870, ONIVA05G04930, ONIVA05G02300, ONIVA02G28660, ONIVA04G07810, ONIVA08G15940, ONIVA03G29150, ONIVA12G18350, ONIVA02G30040, ONIVA07G13440, ONIVA01G49640, ONIVA02G38270, ONIVA10G06540, ONIVA08G15900, ONIVA03G05010, ONIVA04G05210, ONIVA10G14290,
ONIVA10G00420, ONIVA02G40040, ONIVA12G03650, ONIVA11G04090, ONIVA10G08890, ONIVA12G15700, ONIVA11G01130, ONIVA07G23690, ONIVA05G02550, ONIVA11G01710, ONIVA02G12310, ONIVA02G30860, ONIVA01G45720, ONIVA03G42870, ONIVA06G20710, ONIVA08G06130, ONIVA12G15950, ONIVA12G04190, ONIVA02G28590, ONIVA09G18710, ONIVA06G26750, ONIVA05G18970, ONIVA02G11430, ONIVA04G09850, ONIVA08G02360,
ONIVA08G08610, ONIVA07G23190, ONIVA09G14570, ONIVA01G09110, ONIVA03G17210, ONIVA02G23330, ONIVA09G12820, ONIVA06G12840, ONIVA09G19250, ONIVA01G21670, EPlONIG00000001857, ONIVA05G22450, ONIVA03G06490, ONIVA06G16750, ONIVA01G45860, ONIVA02G01980, ONIVA08G00740, ONIVA01G23260, ONIVA06G10680, ONIVA07G06340, ONIVA03G10720, ONIVA05G20020, ONIVA11G05290, ONIVA02G11970, ONIVA07G11700,
ONIVA09G07570, ONIVA03G32400, ONIVA12G15540, ONIVA02G20640, ONIVA06G19690, ONIVA02G06820, ONIVA11G05320, ONIVA08G07840, ONIVA10G05000, ONIVA04G06560, ONIVA01G52180, ONIVA02G34360, ONIVA10G18170, ONIVA10G08340, ONIVA05G05530, ONIVA03G29840, ONIVA03G09470, ONIVA03G03530, ONIVA09G13020, ONIVA04G10860, ONIVA03G01010, ONIVA03G23640, ONIVA12G13190, ONIVA08G21180, ONIVA12G00040,
ONIVA07G23470, ONIVA05G00630, ONIVA06G18600, ONIVA06G29110, ONIVA03G20240, ONIVA09G15130, ONIVA11G12630, ONIVA04G11750, ONIVA11G07780, ONIVA06G01520, ONIVA08G09350, ONIVA05G20900, ONIVA12G05220, ONIVA11G10320, ONIVA07G16120, ONIVA09G13710, ONIVA10G06780, ONIVA04G07750, ONIVA02G27830, ONIVA05G27000, ONIVA09G07260, ONIVA05G05090, ONIVA02G00840, ONIVA01G18350, ONIVA02G07000,
ONIVA05G14960, ONIVA11G15410, ONIVA04G23850, ONIVA08G03840, ONIVA12G01610, ONIVA04G11380, ONIVA02G17970, ONIVA05G12110, ONIVA09G07470, ONIVA05G13240, ONIVA06G21630, ONIVA01G34330, ONIVA02G08810, ONIVA02G01630, ONIVA08G25520, ONIVA01G47350, ONIVA10G21920, ONIVA05G00830, ONIVA02G02660, ONIVA05G17070, ONIVA03G33770, ONIVA06G04860, ONIVA06G06910, ONIVA02G36250, ONIVA03G35110,
ONIVA03G39240, ONIVA01G40090, ONIVA09G20280, ONIVA03G01990, ONIVA03G23770, ONIVA05G27180, ONIVA10G06260, ONIVA02G06450, ONIVA04G04760, ONIVA03G00060, ONIVA10G21090, ONIVA01G37930, ONIVA09G17440, ONIVA03G37300, ONIVA06G23800, ONIVA05G13140, ONIVA02G09030, ONIVA07G16660, ONIVA08G25500, ONIVA05G30070, ONIVA01G24720, ONIVA01G35760, ONIVA12G07840, ONIVA02G19570, ONIVA12G16380,
ONIVA03G37050, ONIVA01G35720, ONIVA05G00170, ONIVA05G20800, ONIVA03G43450, ONIVA03G32740, ONIVA02G17520, ONIVA12G12280, ONIVA01G39260, ONIVA11G09500, ONIVA08G18520, ONIVA11G01760, ONIVA11G16160, ONIVA03G09270, ONIVA03G31990, ONIVA07G19110, ONIVA06G14290, ONIVA12G11860, ONIVA02G17720, ONIVA03G08950, ONIVA01G35500, ONIVA12G06190, ONIVA08G07970, ONIVA09G07890, ONIVA01G06510,
ONIVA12G17050, ONIVA11G03560, ONIVA11G00330, ONIVA06G26560, ONIVA09G11290, ONIVA02G02040, ONIVA03G20340, ONIVA07G02860, ONIVA01G49350, ONIVA04G10320, ONIVA03G35070, ONIVA12G02170, EPlONIG00000001141, ONIVA06G19650, ONIVA03G26330, EPlONIG00000001861, ONIVA02G12660, ONIVA09G02250, ONIVA03G23100, ONIVA12G15490, ONIVA01G00840, ONIVA01G20200, ONIVA04G02570, ONIVA02G05770, ONIVA08G08380,
ONIVA02G07690, ONIVA03G39440, ONIVA08G21150, ONIVA01G31390, ONIVA02G14910, ONIVA08G25740, ONIVA02G20180, ONIVA07G25060, ONIVA02G01390, ONIVA08G10990, ONIVA04G12610, ONIVA03G01150, ONIVA06G18440, ONIVA06G26110, ONIVA02G15880, ONIVA02G09270, ONIVA03G30200, ONIVA02G26840, ONIVA07G13290, ONIVA01G12010, ONIVA02G05240, ONIVA01G28200, ONIVA08G25210, ONIVA01G15810, ONIVA01G25750,
ONIVA01G02790, ONIVA03G22710, ONIVA02G40790, ONIVA11G04520, ONIVA02G18230, ONIVA03G43890, ONIVA07G26070, ONIVA12G10220, ONIVA01G14990, ONIVA08G07550, ONIVA02G13490, ONIVA10G07350, ONIVA10G13120, ONIVA03G13810, ONIVA05G09630, ONIVA06G29910, ONIVA06G23020, ONIVA08G04470, ONIVA06G06050, ONIVA01G05930, ONIVA04G21600, ONIVA07G10590, ONIVA01G12470, ONIVA01G10460, ONIVA09G11120,
ONIVA08G17600, ONIVA10G09550, ONIVA07G21220, ONIVA01G21580, ONIVA04G28800, ONIVA08G16750, ONIVA05G00880, ONIVA07G03740, ONIVA02G05350, ONIVA05G01030, ONIVA11G02450, ONIVA03G16200, ONIVA08G11990, ONIVA01G15380, ONIVA05G22510, ONIVA08G13550, ONIVA01G38830, ONIVA05G28730, ONIVA04G24310, ONIVA02G01460, ONIVA09G13830, ONIVA10G07850, ONIVA01G46250, ONIVA07G06050, ONIVA06G05700,
ONIVA11G01120, ONIVA05G01580, ONIVA09G08730, ONIVA03G01060, ONIVA03G37660, ONIVA08G01540, ONIVA02G23020, ONIVA09G07820, ONIVA01G31490, ONIVA02G23180, ONIVA04G04700, ONIVA03G16230, EPlONIG00000001591, ONIVA03G03750, ONIVA12G17720, ONIVA11G13780, ONIVA01G20190, ONIVA01G10680, ONIVA08G11970, ONIVA02G17680, ONIVA01G07280, ONIVA08G22070, ONIVA02G40380, ONIVA01G20220, ONIVA08G08180,
ONIVA07G06900, ONIVA01G14220, ONIVA02G04420, ONIVA04G28660, ONIVA07G19740, ONIVA10G06290, ONIVA05G00770, ONIVA11G01750, ONIVA02G32180, ONIVA09G12520, ONIVA01G31060, ONIVA07G05160, ONIVA03G07790, ONIVA01G11500, ONIVA01G17020, ONIVA08G12830, ONIVA10G13180, ONIVA12G10270, ONIVA08G04820, ONIVA02G00010, ONIVA02G00780, EPlONIG00000001895, ONIVA04G28150, ONIVA02G23950, ONIVA07G12630,
ONIVA03G07890, ONIVA01G18910, ONIVA11G21910, ONIVA02G12300, ONIVA12G12790, ONIVA01G20530, ONIVA02G08220, ONIVA07G15620, ONIVA09G16600, ONIVA08G16050, ONIVA11G18400, ONIVA11G02700, ONIVA11G01700, ONIVA02G11640, ONIVA11G06490, ONIVA02G03270, ONIVA05G15410, ONIVA12G10610, ONIVA05G10320, ONIVA02G00100, ONIVA11G18820, ONIVA07G19270, ONIVA10G17570, ONIVA02G31800, ONIVA05G18060,
ONIVA10G01950, ONIVA10G22170, ONIVA08G26200, ONIVA01G51640, ONIVA04G05550, ONIVA01G15500, ONIVA04G22350, ONIVA01G09220, ONIVA06G19360, ONIVA04G23930, ONIVA05G25280, ONIVA09G10740, ONIVA01G17520, ONIVA02G30330, ONIVA06G22550, ONIVA02G13210, ONIVA12G16530, ONIVA03G31080, ONIVA03G29590, ONIVA01G25350, ONIVA01G14080, ONIVA02G23220, ONIVA12G14860, ONIVA06G07210, ONIVA09G05890,
ONIVA05G12220, ONIVA02G17200, ONIVA07G18980, ONIVA06G11080, ONIVA09G02120, ONIVA11G22200, ONIVA03G42610, ONIVA01G11810, ONIVA08G02120, ONIVA01G25510, ONIVA01G32840, ONIVA05G08860, ONIVA07G09530, ONIVA04G21430, ONIVA03G28440, ONIVA10G17480, ONIVA02G00340, ONIVA07G24820, ONIVA02G40110, ONIVA05G08220, ONIVA01G49780, ONIVA09G14630, ONIVA09G04550, ONIVA11G09670, EPlONIG00000001769,
ONIVA06G31450, ONIVA01G12310, ONIVA04G14600, ONIVA07G12880, ONIVA01G48700, ONIVA05G09420, ONIVA06G26300, ONIVA02G40540, ONIVA01G29970, ONIVA11G18810, ONIVA11G08560, ONIVA04G17650, ONIVA01G08830, ONIVA11G08090, ONIVA06G00950, ONIVA02G30340, ONIVA03G30470, ONIVA01G12760, ONIVA05G16460, ONIVA03G43980, ONIVA01G27440, ONIVA03G35810, ONIVA12G09820, ONIVA06G27260, ONIVA12G18930,
ONIVA01G08540, ONIVA02G24050, ONIVA05G03510, ONIVA01G06220, ONIVA08G09810, ONIVA12G15850, ONIVA04G09450, ONIVA02G36490, ONIVA06G24130, ONIVA11G14840, ONIVA03G38730, ONIVA01G41270, ONIVA02G30680, ONIVA12G08390, ONIVA10G20540, ONIVA01G16300, ONIVA04G17690, ONIVA11G19240, ONIVA04G16450, ONIVA01G18000, ONIVA04G24090, ONIVA08G21580, ONIVA10G18150, ONIVA05G29810, ONIVA08G01550,
ONIVA12G15860, ONIVA12G16740, ONIVA03G38310, ONIVA03G32610, ONIVA08G21330, ONIVA02G09590, ONIVA03G16110, ONIVA07G11140, ONIVA03G15180, ONIVA10G17660, ONIVA05G22230, ONIVA12G05170, ONIVA03G12130, ONIVA10G15780, ONIVA02G05040, ONIVA02G09170, ONIVA02G11620, ONIVA04G00200, ONIVA05G15460, ONIVA11G17270, ONIVA12G08730, ONIVA02G34960, ONIVA05G02030, ONIVA07G05810, ONIVA04G02450,
ONIVA01G28320, ONIVA06G24750, ONIVA08G09120, ONIVA01G50850, ONIVA06G16110, ONIVA08G24230, ONIVA02G17740, ONIVA05G12720, ONIVA12G14630, ONIVA08G23450, ONIVA07G14310, ONIVA08G21130, ONIVA02G39180, ONIVA02G08050, ONIVA03G22740, ONIVA06G09430, ONIVA09G12190, ONIVA01G09570, ONIVA10G10940, ONIVA08G03920, ONIVA03G24070, ONIVA01G11030, ONIVA06G25220, ONIVA12G11800, ONIVA01G27310,
ONIVA01G33260, ONIVA07G14710, ONIVA04G21520, ONIVA03G26020, ONIVA04G03120, ONIVA09G12390, ONIVA03G08330, ONIVA08G03640, ONIVA03G38080, ONIVA07G25770, ONIVA03G22220, ONIVA06G24820, ONIVA01G08330, ONIVA03G04610, ONIVA08G15230, ONIVA10G05400, ONIVA03G14600, ONIVA07G00690, ONIVA08G02440, ONIVA02G23970, ONIVA12G15460, ONIVA07G15160, ONIVA08G00760, ONIVA01G51960, ONIVA01G19480,
ONIVA09G16790, ONIVA02G07950, EPlONIG00000000874, ONIVA01G24790, ONIVA10G14020, ONIVA05G17740, ONIVA12G10110, ONIVA07G20670, ONIVA10G14730, ONIVA03G35740, ONIVA05G25230, ONIVA01G48770, ONIVA06G24060, ONIVA01G38270, ONIVA11G19670, ONIVA11G05550, ONIVA09G09010, ONIVA07G23170, ONIVA04G02390, ONIVA10G11440, ONIVA04G08210, ONIVA02G08330, ONIVA04G21780, ONIVA10G02570, ONIVA07G01260,
ONIVA03G17790, ONIVA04G05370, ONIVA03G09730, ONIVA01G16390, ONIVA08G24280, ONIVA12G14580, ONIVA09G19820, ONIVA11G03170, ONIVA02G31410, ONIVA01G20380, ONIVA12G02890, ONIVA06G04390, ONIVA01G41170, ONIVA05G12500, ONIVA04G18760, ONIVA05G24780, ONIVA10G04190, ONIVA09G18160, ONIVA09G15830, ONIVA06G22480, ONIVA06G28080, ONIVA11G01050, ONIVA05G05790, ONIVA01G49930, EPlONIG00000000485,
ONIVA04G08670, ONIVA10G09190, ONIVA03G36120, ONIVA03G27990, ONIVA08G24820, ONIVA10G15840, ONIVA04G13610, ONIVA11G14850, ONIVA12G04870, ONIVA06G27990, ONIVA03G30140, ONIVA04G24150, ONIVA08G08720, ONIVA08G20580, ONIVA01G47590, ONIVA06G02850, ONIVA02G20560, ONIVA03G35980, ONIVA04G28530, ONIVA12G11770, ONIVA10G17190, ONIVA01G38710, ONIVA03G00440, ONIVA11G05800, ONIVA04G19450,
ONIVA03G19380, ONIVA07G06270, ONIVA07G08250, ONIVA08G24340, ONIVA02G00990, ONIVA04G04140, ONIVA01G37770, ONIVA03G38290, ONIVA03G25930, ONIVA06G09150, ONIVA05G26340, ONIVA08G15470, ONIVA06G05750, ONIVA07G11430, ONIVA11G17480, ONIVA09G17500, ONIVA02G15140, ONIVA05G03220, ONIVA06G18590, ONIVA03G27220, ONIVA08G24740, ONIVA04G28320, ONIVA12G02290, ONIVA02G33870, ONIVA07G17130,
ONIVA07G04850, ONIVA03G13820, ONIVA01G29290, ONIVA01G50900, ONIVA09G18100, ONIVA09G07040, ONIVA02G09640, ONIVA04G00500, ONIVA01G08190, ONIVA10G20520, ONIVA01G01760, ONIVA11G18360, ONIVA04G06770, ONIVA09G09760, ONIVA05G21500, ONIVA01G30740, ONIVA01G04520, ONIVA02G19420, ONIVA08G24970, ONIVA07G00150, ONIVA06G05000, ONIVA05G01750, ONIVA08G11910, ONIVA12G09830, ONIVA07G07350,
ONIVA01G37750, ONIVA03G09710, ONIVA01G42640, ONIVA06G00050, ONIVA01G44190, ONIVA07G20790, ONIVA10G18650, ONIVA05G05910, ONIVA12G10030, ONIVA04G25710, ONIVA12G04420, ONIVA03G06910, ONIVA03G06200, ONIVA05G03500, ONIVA12G01540, ONIVA02G04680, ONIVA05G25690, ONIVA12G09770, ONIVA01G25610, ONIVA04G13030, ONIVA05G15140, ONIVA08G04520, ONIVA01G25600, ONIVA08G01210, ONIVA03G13170,
ONIVA09G16270, ONIVA05G27130, ONIVA08G01180, ONIVA05G16750, ONIVA12G18460, ONIVA05G04280, ONIVA10G21500, ONIVA03G01780, ONIVA01G24340, EPlONIG00000000039, ONIVA04G00070, ONIVA05G25840, ONIVA05G28690, ONIVA09G18910, ONIVA05G07860, ONIVA06G15540, ONIVA03G28390, ONIVA01G51220, ONIVA02G01190, ONIVA08G10940, ONIVA08G03610, ONIVA02G02280, ONIVA03G31260, ONIVA01G13490, ONIVA02G07850,
ONIVA03G18520, ONIVA05G02290, ONIVA11G14320, ONIVA05G02010, ONIVA07G26290, ONIVA08G00490, ONIVA08G15610, ONIVA11G17460, ONIVA11G01470, ONIVA02G21830, ONIVA05G26840, ONIVA11G12450, ONIVA06G28530, ONIVA04G28950, ONIVA02G28850, ONIVA04G24580, ONIVA09G08360, ONIVA08G16290, EPlONIG00000000192, ONIVA08G22750, ONIVA06G03980, ONIVA02G29170, ONIVA05G01880, ONIVA02G26020, ONIVA12G06710,
ONIVA09G20300, ONIVA04G07090, ONIVA12G14390, ONIVA06G29210, ONIVA12G15740, ONIVA02G24150, ONIVA02G10210, ONIVA05G23740, ONIVA05G06950, ONIVA12G03330, ONIVA08G23440, ONIVA02G27170, ONIVA11G21920, ONIVA03G30570, ONIVA09G03940, ONIVA11G17540, ONIVA03G39930, ONIVA03G14460, ONIVA10G00270, ONIVA03G07050, ONIVA02G12230, ONIVA11G17920, ONIVA05G25040, ONIVA01G44900, ONIVA03G14940,
ONIVA04G04100, ONIVA07G15180, ONIVA02G41000, ONIVA08G09330, ONIVA01G20120, ONIVA05G09410, ONIVA11G19980, ONIVA07G14690, ONIVA03G29620, EPlONIG00000001947, ONIVA05G23240, ONIVA03G13600, ONIVA12G16610, ONIVA01G02120, ONIVA02G15290, ONIVA04G14350, ONIVA06G30870, ONIVA12G16820, ONIVA08G05660, ONIVA01G05990, ONIVA06G09270, ONIVA03G16150, ONIVA09G12040, ONIVA02G18600, ONIVA08G18500,
ONIVA12G13850, ONIVA04G16870, ONIVA06G07560, ONIVA02G01830, ONIVA01G42050, ONIVA05G21510, ONIVA04G14180, ONIVA02G10340, ONIVA10G10130, ONIVA10G18140, ONIVA01G16540, ONIVA02G31340, ONIVA01G22050, ONIVA02G18430, ONIVA11G19140, ONIVA01G15010, ONIVA01G29350, ONIVA02G14600, ONIVA02G31180, ONIVA04G04670, ONIVA03G24920, ONIVA07G15530, ONIVA08G22790, ONIVA03G35650, ONIVA03G23840,
ONIVA05G01670, ONIVA08G03280, ONIVA12G12470, ONIVA12G12170, ONIVA10G21400, ONIVA02G23770, ONIVA02G09510, ONIVA07G14400, ONIVA06G21040, ONIVA08G07570, ONIVA05G13530, ONIVA05G26940, ONIVA07G25470, ONIVA12G14870, ONIVA01G50870, ONIVA03G25190, ONIVA10G20250, ONIVA06G01450, ONIVA01G40410, ONIVA11G05850, ONIVA08G04190, ONIVA01G02950, ONIVA03G23150, ONIVA01G06940, ONIVA12G16360,
ONIVA01G04130, ONIVA02G39910, ONIVA06G22300, ONIVA04G04060, ONIVA02G13270, ONIVA09G11270, ONIVA03G25340, ONIVA09G06460, ONIVA03G02810, ONIVA03G38870, ONIVA12G03770, ONIVA02G18060, ONIVA03G15420, ONIVA01G17470, ONIVA11G17410, ONIVA06G00490, ONIVA06G21420, ONIVA06G03150, ONIVA11G17110, ONIVA05G21790, ONIVA05G02050, ONIVA11G03750, ONIVA02G35340, ONIVA01G43790, ONIVA07G19850,
ONIVA03G22930, ONIVA01G40100, ONIVA04G03030, ONIVA10G20960, ONIVA08G20270, ONIVA01G20010, ONIVA06G13530, ONIVA03G20560, ONIVA12G02440, ONIVA10G15140, ONIVA01G26780, ONIVA03G30060, ONIVA02G31150, ONIVA02G04850, ONIVA02G10070, ONIVA04G29880, ONIVA01G05540, ONIVA06G27960, ONIVA10G20450, ONIVA08G09680, ONIVA12G04460, ONIVA08G08560, ONIVA03G42770, ONIVA01G20320, ONIVA07G13920,
ONIVA03G31280, ONIVA01G01350, ONIVA05G23900, ONIVA01G23020, ONIVA03G26530, ONIVA07G12790, ONIVA04G08720, ONIVA10G03050, ONIVA03G36450, ONIVA08G14730, ONIVA12G12250, ONIVA05G06270, ONIVA01G06540, ONIVA09G08610, EPlONIG00000000391, ONIVA07G12220, ONIVA03G08520, ONIVA09G03450, ONIVA05G04060, ONIVA06G28510, ONIVA03G04210, ONIVA01G04400, ONIVA03G38130, ONIVA03G19290, ONIVA03G15060,
ONIVA10G14500, ONIVA05G00620, ONIVA02G22740, ONIVA12G13500, ONIVA05G15260, ONIVA09G08460, ONIVA01G18500, ONIVA03G40360, ONIVA12G01590, ONIVA10G01490, ONIVA03G32790, ONIVA04G23490, ONIVA09G19090, ONIVA03G15850, ONIVA01G01910, ONIVA01G51920, ONIVA02G13240, ONIVA05G14980, ONIVA01G39150, ONIVA03G39970, ONIVA02G20210, ONIVA09G05380, ONIVA01G47070, ONIVA03G42570, ONIVA04G19050,
ONIVA02G39740, ONIVA04G23730, ONIVA02G06810, ONIVA07G11470, ONIVA12G09590, ONIVA01G47290, ONIVA07G11150, EPlONIG00000001491, ONIVA08G06030, ONIVA06G27200, ONIVA10G12210, ONIVA10G12440, ONIVA04G19920, ONIVA03G25220, ONIVA08G15920, ONIVA04G02590, ONIVA03G42880, ONIVA10G04170, ONIVA06G02110, ONIVA05G04370, ONIVA01G51710, ONIVA03G28840, ONIVA11G17440, ONIVA06G00510, ONIVA07G05560,
ONIVA08G04160, ONIVA12G02090, ONIVA02G26490, ONIVA07G12450, ONIVA11G14810, ONIVA10G14990, ONIVA03G30320, ONIVA04G14860, ONIVA09G18440, ONIVA12G13620, ONIVA03G06020, ONIVA02G04320, ONIVA10G03440, ONIVA03G27570, ONIVA05G16360, ONIVA10G06960, ONIVA11G05940, ONIVA01G21020, ONIVA01G13290, ONIVA01G22450, ONIVA01G34800, ONIVA08G23320, ONIVA02G18530, ONIVA07G07400, ONIVA01G22400,
ONIVA03G29860, ONIVA01G02920, ONIVA03G34800, ONIVA01G25220, ONIVA08G10810, ONIVA11G13070, ONIVA09G08920, ONIVA08G26780, ONIVA12G15980, ONIVA01G29490, ONIVA05G05200, ONIVA03G16630, ONIVA01G36230, ONIVA03G30980, ONIVA02G24560, ONIVA07G00520, ONIVA03G14960, ONIVA12G04410, ONIVA05G29140, ONIVA06G23190, ONIVA01G04470, ONIVA03G36910, ONIVA12G18850, ONIVA06G12810, ONIVA02G24270,
ONIVA06G26740, EPlONIG00000000328, ONIVA01G05980, ONIVA11G12160, ONIVA03G32500, ONIVA05G21730, ONIVA03G08810, ONIVA05G03850, ONIVA10G05500, ONIVA11G17300, ONIVA02G14120, ONIVA03G42510, ONIVA07G24520, ONIVA04G10440, ONIVA12G11080, ONIVA02G25910, ONIVA01G14820, ONIVA05G07790, ONIVA06G19640, ONIVA01G37640, ONIVA03G04720, ONIVA04G13410, ONIVA07G00650, ONIVA03G20830, ONIVA11G08960,
ONIVA05G02600, ONIVA12G07810, ONIVA04G29630, ONIVA08G13940, ONIVA02G19680, ONIVA04G09510, ONIVA08G24450, ONIVA10G02630, ONIVA06G03420, ONIVA10G09940, ONIVA05G29410, ONIVA05G24740, ONIVA01G11140, ONIVA03G26280, ONIVA01G29460, ONIVA10G01260, ONIVA06G06930, ONIVA04G25860, ONIVA01G39500, ONIVA08G18190, ONIVA05G18910, ONIVA01G23790, ONIVA04G13260, ONIVA07G12710, ONIVA12G13230,
ONIVA04G18750, ONIVA11G20370, ONIVA11G03650, ONIVA05G00190, ONIVA11G18010, ONIVA02G28670, ONIVA01G31510, ONIVA06G08220, ONIVA07G25840, ONIVA03G27040, ONIVA02G34540, ONIVA10G18070, ONIVA03G36130, ONIVA05G28930, ONIVA11G21190, ONIVA03G16610, ONIVA01G20890, ONIVA05G09520, ONIVA07G04330, ONIVA04G23970, ONIVA04G20300, ONIVA03G19770, ONIVA08G16630, ONIVA11G05380, ONIVA06G18970,
ONIVA08G11360, ONIVA11G05740, ONIVA02G10290, ONIVA09G08630, ONIVA12G13060, ONIVA06G03140, ONIVA03G25680, ONIVA08G25750, ONIVA12G08580, ONIVA03G26040, ONIVA01G07340, ONIVA12G03020, ONIVA03G30740, ONIVA12G18090, ONIVA08G17790, ONIVA01G36490, ONIVA04G13310, ONIVA10G20660, ONIVA02G09780, ONIVA01G41500, ONIVA01G20400, ONIVA01G46150, ONIVA05G24180, ONIVA03G38550, ONIVA02G09950,
ONIVA06G01850, ONIVA08G01460, ONIVA03G35790, ONIVA05G16090, ONIVA12G13450, ONIVA02G24280, ONIVA01G01580, ONIVA04G05280, ONIVA06G09780, ONIVA01G10180, ONIVA10G04780, ONIVA09G03860, ONIVA01G41680, ONIVA11G15800, ONIVA06G27560, ONIVA05G05760, ONIVA09G20090, ONIVA01G46790, ONIVA01G28840, ONIVA03G39860, ONIVA03G12600, ONIVA01G26760, ONIVA06G06590, ONIVA01G09180, ONIVA01G20700,
ONIVA06G08030, ONIVA04G26440, ONIVA08G25650, ONIVA09G00540, ONIVA06G18500, ONIVA03G23380, ONIVA03G43240, ONIVA01G32010, ONIVA04G19520, ONIVA01G44490, ONIVA09G15500, ONIVA02G35500, ONIVA10G11420, ONIVA04G18390, ONIVA02G18050, ONIVA05G15090, ONIVA06G13770, ONIVA05G02700, ONIVA01G06580, ONIVA07G24000, ONIVA08G17280, ONIVA04G26800, ONIVA03G39130, ONIVA04G13840, ONIVA02G36930,
ONIVA06G08310, ONIVA01G14850, ONIVA01G06460, ONIVA11G13530, ONIVA06G09470, ONIVA02G13060, ONIVA03G15760, ONIVA10G14520, ONIVA01G37000, ONIVA06G19090, ONIVA03G36550, ONIVA06G28140, ONIVA03G21940, ONIVA08G13910, ONIVA01G18710, ONIVA08G13510, ONIVA03G28820, ONIVA01G00820, ONIVA01G51290, ONIVA01G34880, ONIVA01G18900, ONIVA12G10730, ONIVA09G13040, EPlONIG00000000942, ONIVA07G23380,
ONIVA02G04450, ONIVA05G29540, ONIVA02G33080, ONIVA09G19050, ONIVA07G06980, ONIVA03G08100, ONIVA11G16590, ONIVA05G13870, ONIVA06G09630, ONIVA02G09140, ONIVA05G10080, ONIVA04G08070, ONIVA02G41250, ONIVA10G14940, ONIVA09G09730, ONIVA01G23560, ONIVA04G15300, ONIVA04G01670, ONIVA06G04000, ONIVA05G04170, ONIVA12G03170, ONIVA05G13150, ONIVA04G06100, ONIVA05G06100, ONIVA01G46530,
ONIVA08G15570, ONIVA06G16020, ONIVA06G13500, ONIVA02G18740, ONIVA01G46540, ONIVA03G43200, ONIVA06G11830, ONIVA03G35170, ONIVA02G07460, ONIVA09G05880, ONIVA07G12360, ONIVA06G01640, ONIVA04G07280, ONIVA08G08800, ONIVA06G25450, ONIVA12G05280, ONIVA07G06940, ONIVA03G28580, ONIVA03G05510, ONIVA12G03390, ONIVA10G16230, ONIVA02G02900, ONIVA06G27710, ONIVA10G00240, ONIVA01G42620,
ONIVA05G21960, ONIVA05G16580, ONIVA02G00830, ONIVA05G22430, ONIVA11G05100, ONIVA02G41360, ONIVA04G19100, ONIVA10G15420, ONIVA10G02650, ONIVA05G13970, ONIVA01G02730, EPlONIG00000000599, ONIVA04G10570, ONIVA04G05520, ONIVA02G17630, ONIVA09G11840, ONIVA05G19970, ONIVA03G25550, ONIVA01G22180, ONIVA09G17120, ONIVA02G02260, ONIVA11G03160, ONIVA07G09190, ONIVA04G29520, ONIVA06G15980,
ONIVA02G29810, ONIVA03G16520, ONIVA03G32250, ONIVA05G24580, ONIVA12G07330, ONIVA03G21850, ONIVA12G03070, ONIVA07G25000, ONIVA02G05200, ONIVA08G01660, EPlONIG00000001191, ONIVA09G10960, ONIVA03G22190, ONIVA02G33690, ONIVA09G18230, ONIVA01G20460, ONIVA12G03640, ONIVA04G18890, ONIVA11G08930, ONIVA03G26140, ONIVA03G00810, ONIVA03G04350, ONIVA08G17400, ONIVA09G07050, ONIVA11G04360,
ONIVA08G09010, ONIVA08G15880, ONIVA05G25580, ONIVA03G17060, ONIVA07G15830, ONIVA06G11040, ONIVA12G14770, ONIVA02G36120, ONIVA11G07870, ONIVA01G19790, ONIVA03G31330, ONIVA07G18070, ONIVA01G14280, ONIVA03G00700, ONIVA02G20340, ONIVA01G43850, ONIVA03G27010, ONIVA07G16730, ONIVA01G10810, ONIVA04G21660, ONIVA04G12940, ONIVA06G14400, ONIVA01G47310, ONIVA01G04600, ONIVA06G11680,
ONIVA11G18380, ONIVA03G18650, ONIVA02G21500, ONIVA01G27130, ONIVA04G06860, ONIVA01G08180, ONIVA04G26960, ONIVA02G16470, ONIVA05G30110, ONIVA06G25060, ONIVA01G40380, ONIVA11G19170, ONIVA12G17940, ONIVA10G18560, EPlONIG00000001654, ONIVA07G04760, ONIVA12G14960, ONIVA03G32440, ONIVA05G02120, ONIVA05G17280, ONIVA02G01070, ONIVA11G09320, ONIVA01G14140, ONIVA10G03030, ONIVA04G29360,
ONIVA06G15060, ONIVA06G20220, ONIVA01G44600, ONIVA11G06670, ONIVA01G16250, ONIVA01G40040, ONIVA10G03530, ONIVA11G20080, ONIVA08G09840, ONIVA07G10760, ONIVA10G20380, ONIVA01G14920, ONIVA05G06090, ONIVA10G19130, ONIVA01G45630, ONIVA01G36810, ONIVA05G20310, ONIVA05G28180, ONIVA05G28600, ONIVA03G19460, ONIVA10G04380, ONIVA03G31190, ONIVA10G11600, ONIVA08G00270, ONIVA03G23660,
ONIVA11G18780, ONIVA03G18260, ONIVA12G08030, ONIVA05G28490, ONIVA03G32100, ONIVA01G19270, ONIVA03G34570, ONIVA02G05290, ONIVA01G21390, ONIVA03G39580, ONIVA03G32880, ONIVA03G29570, ONIVA10G00820, ONIVA06G22790, ONIVA01G21480, ONIVA10G08130, ONIVA03G07010, ONIVA07G18300, ONIVA06G28220, ONIVA11G04890, ONIVA01G42160, ONIVA04G21400, ONIVA06G10610, ONIVA12G05740, ONIVA08G00100,
ONIVA03G22560, ONIVA08G17740, ONIVA11G12430, ONIVA04G15080, ONIVA02G33700, ONIVA07G22190, ONIVA11G18660, ONIVA02G28410, ONIVA11G13650, ONIVA07G02210, ONIVA04G03880, ONIVA01G21740, ONIVA09G14920, ONIVA01G00570, ONIVA11G15160, ONIVA03G38610, ONIVA02G03180, ONIVA06G30170, ONIVA09G00960, ONIVA02G29990, ONIVA02G26650, ONIVA01G10290, ONIVA01G09780, ONIVA09G15850, ONIVA04G17870,
ONIVA12G04210, ONIVA06G10900, ONIVA05G29030, ONIVA01G44550, ONIVA07G20040, ONIVA01G18260, ONIVA02G21690, ONIVA06G07160, ONIVA02G25440, ONIVA12G17530, ONIVA02G10380, ONIVA09G13740, ONIVA03G14690, ONIVA01G49100, ONIVA01G11150, ONIVA04G23870, ONIVA08G07160, ONIVA07G07320, ONIVA02G26950, ONIVA08G12730, ONIVA12G00580, ONIVA03G22120, ONIVA02G12000, ONIVA06G13120, ONIVA12G18190
